A KEGG organism pathway
Organism: Gracilinanus agilis (agile gracile opossum) (Eukaryotes > Animals > Mammals > Didelphimorphia)
Derived from the reference map by orthology, which does not show that the pathway is active here.

Interactions and regulation (reference wiring, genes placed by orthology):
  Key: -> activation, -| inhibition, => induced expression, =| repressed expression, --- binding, -+- dissociation, ..> indirect effect, -/- lost interaction, ... state change.
  ZNF76/ZNF143 --- HCFC1/123253805 [HCFC1]
  ZNF76/ZNF143 is linked to THAP11 (relation type not given)
  HCFC1/123253805 [HCFC1] => MMACHC
  MMAB -> Cob(II)alamin (binding/association)
  Cobamide coenzyme -> MMUT
  Cobamide coenzyme --- MMAA
  MMAA --- MMUT
  123255812 [CBLIF] --- Cyanocobalamin/Methylcobalamin/Cobamide coenzyme
  TCN2 --- Cyanocobalamin/Methylcobalamin/Cobamide coenzyme
  TCN2 --- CD320
  CD320 --- TCN2
  TCN2 -+- Cyanocobalamin/Methylcobalamin/Cobamide coenzyme
  Hydroxocobalamin/Cyanocobalamin/Methylcobalamin -> MMACHC (binding/association)
  Cob(II)alamin --- MMADHC
  Cob(II)alamin -> MMADHC (binding/association)
  MMADHC ... Cob(II)alamin
  [Methionine synthase]-cob(II)alamin -> MTRR (binding/association)

Genes:
  MTR (123247429): methionine synthase [K00548; EC 2.1.1.13]
  MTRR (123231587): methionine synthase reductase [K00597; EC 1.16.1.8]
  MMAB (123232417): corrinoid adenosyltransferase [K00798; EC 2.5.1.17]
  MMUT (123246989): methylmalonyl-CoA mutase, mitochondrial [K01847; EC 5.4.99.2]
  ABCD4 (123235849): lysosomal cobalamin transporter ABCD4 [K05678; EC 7.6.2.8]
  CD320 (123232289): CD320 antigen [K06734]
  MMAA (123251222): GTPase [K07588; EC 3.6.5.-]
  PRDX1 (123247899): peroxiredoxin-1 [K13279; EC 1.11.1.24]
  123255812: cobalamin binding intrinsic factor-like [K14615]
  LMBRD1 (123247213): LMBR1 domain-containing protein 1 [K14617]
  MMACHC (123245274): cyanocobalamin reductase / alkylcobalamin dealkylase [K14618; EC 1.16.1.6, 2.5.1.151]
  TCN2 (123245380): transcobalamin-2 [K14619]
  HCFC1 (123253755): host cell factor 1 [K14966]
  123253805: host cell factor 1 [K14966]
  ZNF76 (123245379): zinc finger protein 143/76 [K20828]
  ZNF143 (123252923): zinc finger protein 143/76 [K20828]
  THAP11 (123234637): THAP domain-containing protein 11 [K23211]
  MMADHC (123242266): cobalamin trafficking protein CblD [K26006]

The pathway described above: Cobalamin transport and metabolism - Gracilinanus agilis (agile gracile opossum)
KEGG pathway gas04980
Class: Organismal Systems > Digestive system
